Pathway: Butanoate metabolism - Bacteroides uniformis
KEGG pathway bun00650
Organism: Bacteroides uniformis (Prokaryotes > Bacteria > Bacteroidota > Bacteroides)
Genes are placed on KEGG's reference pathway by orthology. The organism may not use every step.
Class: Metabolism > Carbohydrate metabolism

Reactions:
  L-Glutamate => 4-Aminobutanoate. L-Glutamate <=> 4-Aminobutanoate + CO2 (R00261, EC 4.1.1.15). Catalysed by glutamate decarboxylase: Bun01g_30470.
  Succinate <=> Fumarate. Quinone + Succinate <=> Hydroquinone + Fumarate (R02164, EC 1.3.5.1). Catalysed by succinate dehydrogenase flavoprotein subunit: sdhA (Bun01g_06430); succinate dehydrogenase iron-sulfur subunit: Bun01g_06440; succinate dehydrogenase cytochrome b subunit: Bun01g_06420.
  Pyruvate => Acetyl-CoA. Acetyl-CoA + Formate <=> CoA + Pyruvate (R00212, EC 2.3.1.54). Catalysed by formate C-acetyltransferase: Bun01g_32440.
  Pyruvate => (S)-2-Acetolactate. (S)-2-Acetolactate + CO2 <=> 2 Pyruvate (R00226, EC 2.2.1.6). Catalysed by acetolactate synthase I/II/III large subunit: Bun01g_37770; acetolactate synthase I/III small subunit: Bun01g_37760.
  (R)-Acetoin <=> (R,R)-Butane-2,3-diol. (R,R)-Butane-2,3-diol + NAD+ <=> (R)-Acetoin + NADH + H+ (R02946, EC 1.1.1.4). Catalysed by (R,R)-butanediol dehydrogenase / meso-butanediol dehydrogenase / diacetyl reductase: Bun01g_38360.
  Diacetyl => (R)-Acetoin. (R)-Acetoin + NAD+ <=> Diacetyl + NADH + H+ (R02855, EC 1.1.1.303). Catalysed by (R,R)-butanediol dehydrogenase / meso-butanediol dehydrogenase / diacetyl reductase: Bun01g_38360.
  Pyruvate => Acetyl-CoA. 2 Reduced ferredoxin + Acetyl-CoA + CO2 + 2 H+ <=> 2 Oxidized ferredoxin + Pyruvate + CoA (R01196, EC 1.2.7.1, 1.2.7.11). Catalysed by 2-oxoglutarate/2-oxoacid ferredoxin oxidoreductase subunit alpha: Bun01g_21700, Bun01g_05360; 2-oxoglutarate/2-oxoacid ferredoxin oxidoreductase subunit beta: Bun01g_21680, Bun01g_05370; pyruvate-ferredoxin/flavodoxin oxidoreductase: Bun01g_18230.
  Butanoyl-CoA <=> Butanoylphosphate. Butanoyl-CoA + Orthophosphate <=> CoA + Butanoylphosphate (R01174, EC 2.3.1.19). Catalysed by phosphate butyryltransferase: Bun01g_04710.
  Butanoic acid <=> Butanoylphosphate. ATP + Butanoic acid <=> ADP + Butanoylphosphate (R01688, EC 2.7.2.7). Catalysed by butyrate kinase: buk (Bun01g_04700).
  Glutaconyl-1-CoA => Crotonoyl-CoA. Glutaconyl-1-CoA <=> Crotonoyl-CoA + CO2 (R03028, EC 1.3.8.6, 7.2.4.5). Catalysed by carboxybiotin decarboxylase: Bun01g_18990, Bun01g_20880, Bun01g_06260; glutaconyl-CoA/methylmalonyl-CoA decarboxylase subunit gamma: Bun01g_20890.
  meso-2,3-Butanediol <=> (S)-Acetoin. meso-2,3-Butanediol + NAD+ <=> (S)-Acetoin + NADH + H+ (R10504, EC 1.1.1.-). Catalysed by (R,R)-butanediol dehydrogenase / meso-butanediol dehydrogenase / diacetyl reductase: Bun01g_38360.
